Isopentenyl diphosphate biosynthesis via DXP pathway in Saccharomonospora amisosensis

Class: Isoprenoid biosynthesis. Proteins placed by automatic annotation (unreviewed entries).

Sub-pathway: isopentenyl diphosphate from 1-deoxy-D-xylulose 5-phosphate
Step 1 of 6: 1-deoxy-D-xylulose-5-phosphate reductoisomerase (EC 1.1.1.267). Genes: dxr (FHU38_003911, A0A7X5UTG4)
  2-C-methyl-D-erythritol 4-phosphate + NADP(+) = 1-deoxy-D-xylulose 5-phosphate + NADPH + H(+) [RHEA:13717]
Step 3 of 6: 4-(cytidine 5'-diphospho)-2-C-methyl-D-erythritol kinase (EC 2.7.1.148). Genes: ispE (FHU38_000927, A0A7X5ZPA0)
  4-CDP-2-C-methyl-D-erythritol + ATP = 4-CDP-2-C-methyl-D-erythritol 2-phosphate + ADP + H(+) [RHEA:18437]
Step 4 of 6: 2-C-methyl-D-erythritol 2,4-cyclodiphosphate synthase (EC 4.6.1.12). Genes: ispF (FHU38_000488, A0A7X5ULD3)
  4-CDP-2-C-methyl-D-erythritol 2-phosphate = 2-C-methyl-D-erythritol 2,4-cyclic diphosphate + CMP [RHEA:23864]
Step 5 of 6: (E)-4-hydroxy-3-methylbut-2-enyl-diphosphate synthase (flavodoxin) (EC 1.17.7.3). Genes: ispG (FHU38_003909, A0A7X5USV9)
  (2E)-4-hydroxy-3-methylbut-2-enyl diphosphate + oxidized [flavodoxin] + H2O + 2 H(+) = 2-C-methyl-D-erythritol 2,4-cyclic diphosphate + reduced [flavodoxin] [RHEA:43604]
Step 6 of 6: 4-hydroxy-3-methylbut-2-enyl diphosphate reductase (EC 1.17.7.4). Genes: ispH (FHU38_002694, A0A7X5UQJ9)
  isopentenyl diphosphate + 2 oxidized [2Fe-2S]-[ferredoxin] + H2O = (2E)-4-hydroxy-3-methylbut-2-enyl diphosphate + 2 reduced [2Fe-2S]-[ferredoxin] + 2 H(+) [RHEA:24488]
  dimethylallyl diphosphate + 2 oxidized [2Fe-2S]-[ferredoxin] + H2O = (2E)-4-hydroxy-3-methylbut-2-enyl diphosphate + 2 reduced [2Fe-2S]-[ferredoxin] + 2 H(+) [RHEA:24825]
Step 6 of 6: 4-hydroxy-3-methylbut-2-enyl diphosphate reductase (EC 1.17.7.4). Genes: ispH (FHU38_001048, A0A7X5ZPG9)
  dimethylallyl diphosphate + 2 oxidized [2Fe-2S]-[ferredoxin] + H2O = (2E)-4-hydroxy-3-methylbut-2-enyl diphosphate + 2 reduced [2Fe-2S]-[ferredoxin] + 2 H(+) [RHEA:24825]
  isopentenyl diphosphate + 2 oxidized [2Fe-2S]-[ferredoxin] + H2O = (2E)-4-hydroxy-3-methylbut-2-enyl diphosphate + 2 reduced [2Fe-2S]-[ferredoxin] + 2 H(+) [RHEA:24488]
